Poly-(R)-3-hydroxybutanoate biosynthesis in Dokdonella koreensis DS-123

Class: Biopolymer metabolism. Proteins placed by automatic annotation (unreviewed entries).

Other members. Genes: I596_2422 (A0A160DW35), I596_2423 (A0A160DW65)
